Phospholipid metabolism in Pseudothauera nasutitermitis

Class: Lipid metabolism. Proteins placed by automatic annotation (unreviewed entries).

Member: acyl phosphate:glycerol-3-phosphate acyltransferase (EC 2.3.1.275). Genes: plsY (E6C76_13520, A0A4S4AYB4)
  an acyl phosphate + sn-glycerol 3-phosphate = a 1-acyl-sn-glycero-3-phosphate + phosphate [RHEA:34075]
Member: phosphate acyltransferase (EC 2.3.1.274). Genes: plsX (E6C76_01895, A0A4S4B3H2)
  a fatty acyl-[ACP] + phosphate = an acyl phosphate + holo-[ACP] [RHEA:42292]
